Organism: Daucus carota
Source: MapMan bin assignment (PLAZA 5.0)

Genes assigned to this bin (2):
- DCAR_031298
- DCAR_026116

MapMan bin: Cellular respiration > tricarboxylic acid cycle > succinate dehydrogenase complex > components > component SDH7
Identifier: 2.3.6.1.7
Parent bin: Cellular respiration > tricarboxylic acid cycle > succinate dehydrogenase complex > components
